# PEQU_24500 targets

Organism: Phalaenopsis equestris
Source: PlantRegMap

Genes with the motif in their promoter (209):
PEQU_38509, PEQU_32882, PEQU_28504, PEQU_03035, PEQU_04021, PEQU_28810, PEQU_31234, PEQU_21088, PEQU_05453, PEQU_07382, PEQU_24757, PEQU_27913, PEQU_19306, PEQU_02939, PEQU_00603, PEQU_05094, PEQU_15218, PEQU_40336, PEQU_23554, PEQU_35183, PEQU_31416, PEQU_14836, PEQU_09111, PEQU_34695, PEQU_30075,
PEQU_36694, PEQU_19721, PEQU_30836, PEQU_08558, PEQU_02483, PEQU_40843, PEQU_09875, PEQU_16216, PEQU_06823, PEQU_08372, PEQU_18073, PEQU_26303, PEQU_02172, PEQU_36252, PEQU_13869, PEQU_27288, PEQU_09244, PEQU_41442, PEQU_13163, PEQU_41096, PEQU_03686, PEQU_18059, PEQU_39999, PEQU_02686, PEQU_23446,
PEQU_23439, PEQU_05245, PEQU_17780, PEQU_29094, PEQU_04052, PEQU_00210, PEQU_30553, PEQU_40554, PEQU_42245, PEQU_24682, PEQU_14882, PEQU_24101, PEQU_35117, PEQU_04781, PEQU_12202, PEQU_04698, PEQU_07270, PEQU_35972, PEQU_21483, PEQU_32905, PEQU_05666, PEQU_02124, PEQU_31747, PEQU_08157, PEQU_06330,
PEQU_25316, PEQU_31457, PEQU_40090, PEQU_37815, PEQU_39698, PEQU_09032, PEQU_25422, PEQU_36427, PEQU_09665, PEQU_10511, PEQU_02608, PEQU_08426, PEQU_14223, PEQU_14543, PEQU_34000, PEQU_36849, PEQU_15221, PEQU_17354, PEQU_26396, PEQU_18344, PEQU_19748, PEQU_08777, PEQU_42036, PEQU_07268, PEQU_23932,
PEQU_00545, PEQU_20819, PEQU_21702, PEQU_39429, PEQU_06035, PEQU_32366, PEQU_15657, PEQU_01132, PEQU_06557, PEQU_08700, PEQU_35640, PEQU_23868, PEQU_34641, PEQU_22686, PEQU_26656, PEQU_14722, PEQU_33444, PEQU_22799, PEQU_41212, PEQU_06707, PEQU_14582, PEQU_07582, PEQU_16939, PEQU_04562, PEQU_04895,
PEQU_15499, PEQU_24503, PEQU_06168, PEQU_18641, PEQU_33799, PEQU_07374, PEQU_03449, PEQU_11100, PEQU_12995, PEQU_18006, PEQU_34616, PEQU_04346, PEQU_11701, PEQU_32794, PEQU_30764, PEQU_12064, PEQU_28215, PEQU_03179, PEQU_31050, PEQU_14542, PEQU_14307, PEQU_04951, PEQU_19299, PEQU_18230, PEQU_20124,
PEQU_25850, PEQU_37872, PEQU_24764, PEQU_39674, PEQU_22937, PEQU_19313, PEQU_20155, PEQU_15219, PEQU_28287, PEQU_40344, PEQU_06759, PEQU_40954, PEQU_26901, PEQU_27347, PEQU_03287, PEQU_19826, PEQU_15571, PEQU_00783, PEQU_03722, PEQU_19151, PEQU_02321, PEQU_27346, PEQU_31722, PEQU_38142, PEQU_28650,
PEQU_03750, PEQU_39119, PEQU_03166, PEQU_30955, PEQU_17260, PEQU_24604, PEQU_37336, PEQU_34683, PEQU_31478, PEQU_36456, PEQU_14887, PEQU_20855, PEQU_12203, PEQU_09818, PEQU_09963, PEQU_05043, PEQU_27711, PEQU_07626, PEQU_22548, PEQU_06418, PEQU_11575, PEQU_39799, PEQU_29050, PEQU_17053, PEQU_10918,
PEQU_06879, PEQU_33654, PEQU_00409, PEQU_38538, PEQU_20893, PEQU_01981, PEQU_21921, PEQU_20104, PEQU_10851
